Dll4
Organism: Mus musculus (translated from human by orthology)
Identifier: Q9JI71
Protein name: Delta-like protein 4

Regulation collected from pathway and interaction resources:
Notch1 (Neurogenic locus notch homolog protein 1) acts on Dll4 [CellCall, Cui2007, HINT, HPRD, Ramilowski2015, SPIKE, Wang, Wojtowicz2020; PMID 25766473, 10837024, 11739188, 16713569]
Notch4 (Neurogenic locus notch homolog protein 4) acts on Dll4 [CellCall, Cui2007, HPMR, HPRD, NetPath, Ramilowski2015, SPIKE, Wang; PMID 16219802, 12814948]
Mib1 (E3 ubiquitin-protein ligase MIB1) activates Dll4 [KEGG-MEDICUS, SIGNOR; PMID 16140393]
Notch2 (Neurogenic locus notch homolog protein 2) acts on Dll4 [CellCall, Ramilowski2015; PMID 10837024]
Notch3 (Neurogenic locus notch homolog protein 3) acts on Dll4 [CellCall, Ramilowski2015; PMID 10837024]
Synj2bp (Synaptojanin-2-binding protein) activates Dll4 [LMPID, SignaLink3; PMID 24025447]
Signalling regulators without a cited paper, each activates Dll4: Mib2, Neurl1, Neurl1b [KEGG-MEDICUS]
Foxc2 (Forkhead box protein C2) induces transcription of Dll4 [ExTRI, GEREDB, NTNU.Curated; PMID 16678147, 18545664, 20238301, 20959466]
Foxc1 (Forkhead box protein C1) induces transcription of Dll4 [ExTRI, GEREDB, NTNU.Curated; PMID 16678147, 18545664, 20238301]
Ascl1 (Achaete-scute homolog 1) induces transcription of Dll4 [Pavlidis2021, ReMap, DoRothEA confidence D; PMID 19191219, 24257627]
Foxn4 (Forkhead box protein N4) induces transcription of Dll4 [GEREDB, Pavlidis2021; PMID 17728344, 24257627]
Rbpj (Recombining binding protein suppressor of hairless) induces transcription of Dll4 [NTNU.Curated, TFactS, DoRothEA confidence D; PMID 12814948, 23818617]
Nfe2l2 (Nuclear factor erythroid 2-related factor 2) represses transcription of Dll4 [ExTRI, NTNU.Curated; PMID 24062466]
Notch1 (Neurogenic locus notch homolog protein 1) induces transcription of Dll4 [GOA; PMID 14701881]
Sirt1 (NAD-dependent protein deacetylase sirtuin-1) represses transcription of Dll4 [TRRUST; PMID 20631301]
Sox18 (Transcription factor SOX-18) induces transcription of Dll4 [ExTRI, NTNU.Curated; PMID 23818617]
Sox7 (Transcription factor SOX-7) induces transcription of Dll4 [NTNU.Curated; PMID 23818617]
Transcription factors without a cited paper, each induces transcription of Dll4: Esr1, Esr2 [KEGG-MEDICUS]